Pathway: Two-component system - Helicobacter pylori 26695
KEGG pathway heo02020
Organism: Helicobacter pylori 26695 (Prokaryotes > Bacteria > Campylobacterota > Helicobacter)
Projected from a reference pathway through KEGG orthologs, so not all of it need apply to this organism.
Class: Environmental Information Processing > Signal transduction

Interactions and regulation (reference wiring, genes placed by orthology)
- Key: -> activation, -| inhibition, => induced expression, =| repressed expression, --- binding, -+- dissociation, ..> indirect effect, -/- lost interaction, ... state change.
- Acetoacetate is linked to C694_01235 [atoS] (relation type not given)
- the complex of C694_01990 [cheA] + C694_00400 [mcp]/C694_00485 [mcp]/C694_00505 [mcp] + C694_01985 [cheW] -> C694_05515 [cheY]; C694_01995 [cheV]/C694_00090 [cheV]/C694_03185 [cheV] (phosphorylation)

Genes
- C694_05270: serine protease [K04771; EC 3.4.21.107]
- C694_06860: cation efflux system protein (czcA) [K07787]
- C694_03110: flagellin A [K02406]
- C694_00570: flagellin B [K02406]
- fliA (C694_05340): flagellar biosynthesis sigma factor [K02405]
- C694_04175: flagellar motor protein MotA [K02556]
- dnaA (C694_07920): chromosomal replication initiation protein [K02313]
- C694_07470: carbon storage regulator [K03563]
- C694_02630: glutamine synthetase [K01915; EC 6.3.1.2]
- C694_01235: signal-transducing protein, histidine kinase (atoS) [K07710; EC 2.7.13.3]
- C694_03570: short-chain fatty acids transporter [K02106]
- C694_03555: acetyl coenzyme A acetyltransferase [K00626; EC 2.3.1.9]
- C694_03675: RNA polymerase factor sigma-54 [K03092]
- C694_03275: Ni/Fe-hydrogenase, b-type cytochrome subunit [K03620]
- C694_00400: methyl-accepting chemotaxis transducer (tlpC) [K03406]
- C694_00485: methyl-accepting chemotaxis protein (tlpA) [K03406]
- C694_00505: methyl-accepting chemotaxis protein (tlpB) [K03406]
- C694_01985: purine-binding chemotaxis protein (cheW) [K03408]
- C694_01990: histidine kinase CheA [K03407; EC 2.7.13.3]
- C694_05515: Chemotactic response regulator, two-component system [K03413]
- C694_01995: chemotaxis protein (cheV) [K03415]
- C694_00090: chemotaxis protein (cheV) [K03415]
- C694_03185: chemotaxis protein (cheV) [K03415]
- C694_07980: ubiquinol-cytochrome c reductase, iron-sulfur subunit [K00411; EC 7.1.1.8]
- C694_07975: ubiquinol cytochrome c oxidoreductase, cytochrome b subunit (fbcH) [K00412]
- C694_07970: ubiquinol cytochrome c oxidoreductase, cytochrome c1 subunit [K00413]
- C694_06335: cytochrome c-553 [K08738]
- C694_00715: cbb3-type cytochrome c oxidase subunit I [K00404; EC 7.1.1.9]
- C694_00720: cbb3-type cytochrome c oxidase subunit II [K00405]
- C694_00725: cytochrome c oxidase subunit Q [K00407]
- C694_00730: cytochrome c oxidase, cbb3-type, subunit III [K00406]
